(S)-allantoin degradation in Rhizobium esperanzae

Class: Nitrogen metabolism. Proteins placed by automatic annotation (unreviewed entries).

Member: ureidoglycolate lyase (EC 4.3.2.3). Genes: allA (GGE15_002515, A0A7W6XV66)
  (S)-ureidoglycolate = urea + glyoxylate [RHEA:11304]
